Cell cycle organisation > cytokinesis > preprophase microtubule organization > TON1-TRM-PP2A (TTP) preprophase band formation complex > PP2A-phosphatase regulatory component TON2/FASS
Secale cereale, MapMan bin assignment (PLAZA 5.0)

Identifier: 13.4.1.2.5
Parent bin: Cell cycle organisation > cytokinesis > preprophase microtubule organization > TON1-TRM-PP2A (TTP) preprophase band formation complex

Genes assigned to this bin (2):
- GWHGASIY001873
- GWHGASIY041176
